Drug metabolism - cytochrome P450 in Gardnerella piotii
Subsystem of 2792977.4 (emmamglass/bacterialvaginosis_interactions), a genome-scale metabolic model of Gardnerella piotii. It holds 4 reactions and 2 genes.
The model file names no subsystems; reactions are grouped by the subsystem or pathway that their identifiers have in BiGG, VMH, KEGG or MetaCyc, so a group may be only a fragment of its pathway.
Identifiers like gvg:HMPREF0421_20841 are KEGG genes, often of other species, which seem to stand in for this genome's matching genes.

1. 2-phenyl-1,3-propanediol monocarbamate:NAD+ oxidoreductase (rxn11834_c), EC 1.1.1.1
   2-Phenyl-1,3-propanediol monocarbamate + NAD <-> 3-Carbamoyl-2-phenylpropionaldehyde + NADH + H+  (cytosol)
   Genes: gvg:HMPREF0421_20841

2. 4-hydroxy-5-phenyltetrahydro-1,3-oxazin-2-one:NAD+ oxidoreductase (rxn11838_c), EC 1.1.1.1
   4-Hydroxy-5-phenyltetrahydro-1,3-oxazin-2-one + NAD -> 5-Phenyl-1,3-oxazinane-2,4-dione + NADH + H+  (cytosol)
   Genes: gvg:HMPREF0421_20841

3. alcophosphamide:NAD+ oxidoreductase (rxn11809_c), EC 1.1.1.1
   Aldophosphamide + NADH + H+ <-> Alcophosphamide + NAD  (cytosol)
   Genes: gvg:HMPREF0421_20841

4. 4-Glutathionyl Cyclophosphamide Hydrolase (rxn11808_c), EC 2.5.1.18
   GSH + Aldophosphamide <-> 4-Glutathionyl cyclophosphamide + H2O  (cytosol)
   Genes: abs:AZOBR_p1130155